L-leucine biosynthesis in Granulicella aggregans

Class: Amino-acid biosynthesis. Proteins placed by automatic annotation (unreviewed entries).

Sub-pathway: L-leucine from 3-methyl-2-oxobutanoate
Step 2 of 4: 3-isopropylmalate dehydratase (EC 4.2.1.33). Genes: leuD (HDF16_003691, A0A7W8E4E4), leuC (HDF16_003692, A0A7W8E564)
  (2R,3S)-3-isopropylmalate = (2S)-2-isopropylmalate [RHEA:32287]
Step 3 of 4: 3-isopropylmalate dehydrogenase (EC 1.1.1.85). Genes: leuB (HDF16_003694, A0A7W7ZFQ3)
  (2R,3S)-3-isopropylmalate + NAD(+) = 4-methyl-2-oxopentanoate + CO2 + NADH [RHEA:32271]
Step 4 of 4: branched-chain-amino-acid transaminase (EC 2.6.1.42). Genes: ilvE (HDF16_003364, A0A7W7ZEU3)
  L-valine + 2-oxoglutarate = 3-methyl-2-oxobutanoate + L-glutamate [RHEA:24813]
  L-leucine + 2-oxoglutarate = 4-methyl-2-oxopentanoate + L-glutamate [RHEA:18321]
  L-isoleucine + 2-oxoglutarate = (S)-3-methyl-2-oxopentanoate + L-glutamate [RHEA:24801]
